Tetrahydrofolate biosynthesis in Parazoarcus communis

Class: Cofactor biosynthesis. Proteins placed by automatic annotation (unreviewed entries).

Sub-pathway: 2-amino-4-hydroxy-6-hydroxymethyl-7,8-dihydropteridine diphosphate from 7,8-dihydroneopterin triphosphate
Step 3 of 4: dihydroneopterin aldolase (EC 4.1.2.25). Genes: folB (CEW83_16750, A0A2U8GT65), folB (CEW83_16680, A0A2U8GW41)
  7,8-dihydroneopterin = 6-hydroxymethyl-7,8-dihydropterin + glycolaldehyde [RHEA:10540]

Sub-pathway: 7,8-dihydrofolate from 2-amino-4-hydroxy-6-hydroxymethyl-7,8-dihydropteridine diphosphate and 4-aminobenzoate
Step 2 of 2: tetrahydrofolate synthase (EC 6.3.2.17); dihydrofolate synthase (EC 6.3.2.12). Genes: CEW83_00455 (A0A2U8GLQ5)
  (6S)-5,6,7,8-tetrahydrofolyl-(gamma-L-Glu)(n) + L-glutamate + ATP = (6S)-5,6,7,8-tetrahydrofolyl-(gamma-L-Glu)(n+1) + ADP + phosphate + H(+) [RHEA:10580]
  7,8-dihydropteroate + L-glutamate + ATP = 7,8-dihydrofolate + ADP + phosphate + H(+) [RHEA:23584]
  (6R)-5,10-methylenetetrahydrofolyl-(gamma-L-Glu)(n) + L-glutamate + ATP = (6R)-5,10-methylenetetrahydrofolyl-(gamma-L-Glu)(n+1) + ADP + phosphate + H(+) [RHEA:51912]
  10-formyltetrahydrofolyl-(gamma-L-Glu)(n) + L-glutamate + ATP = 10-formyltetrahydrofolyl-(gamma-L-Glu)(n+1) + ADP + phosphate + H(+) [RHEA:51904]

Sub-pathway: 5,6,7,8-tetrahydrofolate from 7,8-dihydrofolate
Step 1 of 1: dihydrofolate reductase (EC 1.5.1.3). Genes: CEW83_19485 (A0A2U8GUN5)
  (6S)-5,6,7,8-tetrahydrofolate + NADP(+) = 7,8-dihydrofolate + NADPH + H(+) [RHEA:15009]

Not placed at a step:
Other members. Genes: folK (CEW83_10240, A0A2U8GPV5)
